MapMan bin: Vesicle trafficking > endocytic trafficking > endocytic recycling
Species: Aegilops tauschii
Database: MapMan bin assignment (PLAZA 5.0)
Identifier: 22.4.4
Parent bin: Vesicle trafficking > endocytic trafficking
Child terms with annotated genes: Vesicle trafficking > endocytic trafficking > endocytic recycling > regulatory protein (EHD) (3)

Vesicle trafficking > endocytic trafficking > endocytic recycling > regulatory protein (EHD) (3):
AET2Gv21186800, AET6Gv20343100, AET7Gv21061700
